Organism: Paenibacillus zeisoli. Proteins placed by automatic annotation (unreviewed entries).

Sub-pathway: AMP from ADP
Step 1 of 1: adenylate kinase (EC 2.7.4.3). Genes: adk (EJP77_19545, A0A433X138)
  AMP + ATP = 2 ADP [RHEA:12973]

Sub-pathway: AMP from adenine
Step 1 of 1: adenine phosphoribosyltransferase (EC 2.4.2.7). Genes: apt (EJP77_17190, A0A433X3S6)
  AMP + diphosphate = 5-phospho-alpha-D-ribose 1-diphosphate + adenine [RHEA:16609]

Pathway: AMP biosynthesis via salvage pathway (purine metabolism) in Paenibacillus zeisoli.
